Pantothenate and CoA biosynthesis in Picosynechococcus sp. PCC 7002
Subsystem of KBase model GCF_000019485.1, a genome-scale metabolic model of Picosynechococcus sp. PCC 7002. It holds 11 reactions and 7 genes.
The model file names no subsystems; reactions are grouped by the subsystem or pathway that their identifiers have in BiGG, VMH, KEGG or MetaCyc, so a group may be only a fragment of its pathway.

- ATP + PAN <=> ADP + H+ + 4-phosphopantothenate in the cytosol. ATP:pantothenate 4'-phosphotransferase (EC 2.7.1.33), encoded by SYNPCC7002_RS11405.
- CTP + L-Cysteine + 4-phosphopantothenate => PPi + CMP + 2 H+ + (R)-4'-Phosphopantothenoyl-L-cysteine in the cytosol. (R)-4'-Phosphopantothenate:L-cysteine ligase (EC 6.3.2.5), encoded by SYNPCC7002_RS07145.
- H+ + (R)-4'-Phosphopantothenoyl-L-cysteine => CO2 + Phosphopantetheine in the cytosol. N-[(R)-4'-Phosphopantothenoyl]-L-cysteine carboxy-lyase (EC 4.1.1.36), encoded by SYNPCC7002_RS07145.
- ATP + Phosphopantetheine <=> PPi + Dephospho-CoA in the cytosol. ATP:pantetheine-4'-phosphate adenylyltransferase (EC 2.7.7.3), encoded by SYNPCC7002_RS01560.
- ATP + Dephospho-CoA => ADP + CoA + H+ in the cytosol. ATP:dephospho-CoA 3'-phosphotransferase (EC 2.7.1.24), encoded by SYNPCC7002_RS13425.
- ATP + L-Cysteine + 4-phosphopantothenate => PPi + AMP + 2 H+ + (R)-4'-Phosphopantothenoyl-L-cysteine in the cytosol. (R)-4'-Phosphopantothenate:L-cysteine ligase (EC 6.3.2.5, 6.3.2.51), encoded by SYNPCC7002_RS07145.
- NADP + Pantoate <=> NADPH + H+ + 2-Dehydropantoate in the cytosol. (R)-Pantoate:NADP+ 2-oxidoreductase (EC 1.1.1.169), encoded by SYNPCC7002_RS06395.
- H2O + 3-Methyl-2-oxobutanoate + 5-10-Methylenetetrahydrofolate <=> Tetrahydrofolate + 2-Dehydropantoate in the cytosol. 5,10-Methylenetetrahydrofolate:3-methyl-2-oxobutanoate hydroxymethyltransferase (EC 2.1.2.11), encoded by SYNPCC7002_RS09160.
- NADPH + H+ + ALCTT <=> NADP + 2,3-Dihydroxy-isovalerate in the cytosol. 2,3-Dihydroxy-3-methylbutanoate:NADP+ oxidoreductase (isomerizing) (EC 1.1.1.86), encoded by SYNPCC7002_RS06395.
- 2,3-Dihydroxy-isovalerate => H2O + 3-Methyl-2-oxobutanoate in the cytosol. 2,3-Dihydroxy-3-methylbutanoate hydro-lyase (EC 4.2.1.9), encoded by SYNPCC7002_RS03255.
- CoA + apo-ACP => Adenosine 3-5-bisphosphate + ACP in the cytosol. CoA:apo-[acyl-carrier-protein] pantetheinephosphotransferase (EC 2.7.8.-, 2.7.8.7), no gene assigned.

Genes: SYNPCC7002_RS07145, SYNPCC7002_RS03255, SYNPCC7002_RS13425, SYNPCC7002_RS01560, SYNPCC7002_RS11405, SYNPCC7002_RS06395, SYNPCC7002_RS09160